Organism: Kitasatospora griseola. Proteins placed by automatic annotation (unreviewed entries).

Sub-pathway: (S)-allantoin from urate
Step 1 of 3: factor independent urate hydroxylase (EC 1.7.3.3). Genes: TR51_13985 (A0A0D0PXR5)
  urate + O2 + H2O = 5-hydroxyisourate + H2O2 [RHEA:21368]

Pathway: urate degradation (purine metabolism) in Kitasatospora griseola.
